A KEGG organism pathway
Organism: Spirosoma pollinicola (Prokaryotes > Bacteria > Bacteroidota > Spirosoma)
Projected from a reference pathway through KEGG orthologs, so not all of it need apply to this organism.

## Genes
* CWM47_04995: peptidase M15 [K08641; EC 3.4.13.22]
* CWM47_18980: D-alanyl-D-alanine dipeptidase [K08641; EC 3.4.13.22]
* CWM47_20420: D-alanine--D-alanine ligase [K01921; EC 6.3.2.4]
* CWM47_13415: bifunctional UDP-N-acetylmuramoyl-tripeptide:D-alanyl-D-alanine ligase/alanine racemase [K01798; EC 5.1.1.1, 6.3.2.10]
* CWM47_05385: UDP-N-acetylmuramoyl-tripeptide--D-alanyl-D-alanine ligase [K01929; EC 6.3.2.10]
* CWM47_23870: phospho-N-acetylmuramoyl-pentapeptide-transferase [K01000; EC 2.7.8.13]
* murG (CWM47_23930): undecaprenyldiphospho-muramoylpentapeptide beta-N-acetylglucosaminyltransferase [K02563; EC 2.4.1.227]

The pathway described above: Vancomycin resistance - Spirosoma pollinicola
KEGG pathway spir01502
Class: Human Diseases > Drug resistance: antimicrobial

Vancomycin (VCM) is a glycopeptide antibiotic agent that inhibits the synthesis of peptidolgycan in the production of bacterial cell walls. It is active in most Gram-positive bacteria and acts by binding to the D-Ala-D-Ala C-terminus of pentapeptide, thus blocking the addition of subunits to the peptidoglycan backbone. The resistance to VCM was first described among enterococci in the late 1980s in Europe. Subsequently, vancomycin-resistant enteococci (VRE) have been observed in many countries. The genes encoding resistance are carried on plasmids that can tranfer themselves from cell to cell and on tranponsons that can jump from plamids to the chromosome. Up to now, at least six resistance operon types are characterized, namely VanA, VanB, VanC, VanD, VanE and VanG. The VanA and VanB operons are detected on plasmids or in the chromosome, whereas the rest are found in the chromosome. In addition, Streptomyces, which is non-pathogenic, non-glycopeptide-producing actinomycete, also shows high-level resistance to VCM. In Streptomyces, novel genes (vanK and vanJ) are characterized with no counterparts found in the resistance clusters of pathogenic bacteria. The expression of vancomycin resistance pathway is induced by the VanS-VanR two component system, and D-Ala-D-Lac or D-Ala-D-Ser dipsipeptides are formed in place of D-Ala-D-Ala dipeptide. Thus, VCM cannot bind to pentadepsipeptide[D-Lac] or pentadepsipeptide[D-Ser]. The D-Ala-D-Lac variation shows high levels of resistance to VCM, especially in VanA type, wheras the D-Ala-D-Ser variation shows low levels of resistance. The modified pepidoglycan can interact with cross-linking enzymes (PBPs), thus cell wall is successfully formed.
